Lipid metabolism > glycerolipid biosynthesis > triacylglycerol > acyl-CoA:diacylglycerol acyltransferase activities > acyl-CoA:diacylglycerol acyltransferase (DGAT1)
Vanilla planifolia, MapMan bin assignment (PLAZA 5.0)

Identifier: 5.2.3.1.1
Parent bin: Lipid metabolism > glycerolipid biosynthesis > triacylglycerol > acyl-CoA:diacylglycerol acyltransferase activities

Genes assigned to this bin (2):
- HPP92_003981
- HPP92_005224
